# RNA processing > RNA surveillance > exosome complex > associated co-factor activities

Organism: Marchantia polymorpha
Source: MapMan bin assignment (PLAZA 5.0)

RNA processing > RNA surveillance > exosome complex > associated co-factor activities > exoribonuclease (RRP6L) (2):
Mapoly0003s0296, Mapoly0006s0210

RNA processing > RNA surveillance > exosome complex > associated co-factor activities > exoribonuclease (Dis3/RRP44) (1):
Mapoly0081s0047

RNA processing > RNA surveillance > exosome complex > associated co-factor activities > Nuclear Exosome Targeting (NEXT) activation complex (4):
- Mapoly0044s0084
- Mapoly0019s0080
- Mapoly0126s0021
- Mapoly0097s0084

RNA processing > RNA surveillance > exosome complex > associated co-factor activities > RNA degradation surveillance factor (SOP1) (1):
Mapoly0097s0070

RNA processing > RNA surveillance > exosome complex > associated co-factor activities > poly(A) RNA polymerase (TRF4) (2):
Mapoly0006s0037 Mapoly0145s0022

RNA processing > RNA surveillance > exosome complex > associated co-factor activities > SUPERKILLER (SKI) regulation complex (4):
Mapoly0002s0268, Mapoly0005s0056, Mapoly0066s0056, Mapoly0001s0052

RNA processing > RNA surveillance > exosome complex > associated co-factor activities > regulatory cofactor (RST1) (1):
Mapoly0001s0420

RNA processing > RNA surveillance > exosome complex > associated co-factor activities > regulatory cofactor (RIPR) (1):
- Mapoly0050s0110

Identifier: 16.4.1.2
Parent bin: RNA processing > RNA surveillance > exosome complex
Child terms with annotated genes: RNA processing > RNA surveillance > exosome complex > associated co-factor activities > exoribonuclease (RRP6L) (2); RNA processing > RNA surveillance > exosome complex > associated co-factor activities > exoribonuclease (Dis3/RRP44) (1); RNA processing > RNA surveillance > exosome complex > associated co-factor activities > Nuclear Exosome Targeting (NEXT) activation complex (4); RNA processing > RNA surveillance > exosome complex > associated co-factor activities > RNA degradation surveillance factor (SOP1) (1); RNA processing > RNA surveillance > exosome complex > associated co-factor activities > poly(A) RNA polymerase (TRF4) (2); RNA processing > RNA surveillance > exosome complex > associated co-factor activities > SUPERKILLER (SKI) regulation complex (4); RNA processing > RNA surveillance > exosome complex > associated co-factor activities > regulatory cofactor (RST1) (1); RNA processing > RNA surveillance > exosome complex > associated co-factor activities > regulatory cofactor (RIPR) (1)
